Organism: Saccoglossus kowalevskii. Proteins placed by automatic annotation (unreviewed entries).

Sub-pathway: D-glyceraldehyde 3-phosphate from glycerone phosphate
Step 1 of 1: triose-phosphate isomerase (EC 5.3.1.1). Genes: Q6PTG6
  D-glyceraldehyde 3-phosphate = dihydroxyacetone phosphate [RHEA:18585]

Not placed at a step:
Other members. Genes: Q6PTG9

Pathway: glycolysis (carbohydrate degradation) in Saccoglossus kowalevskii.
